Cellular respiration > oxidative phosphorylation > NADH dehydrogenase complex > module Q (electron output)
Lotus japonicus, MapMan bin assignment (PLAZA 5.0)

Identifier: 2.4.1.2
Parent bin: Cellular respiration > oxidative phosphorylation > NADH dehydrogenase complex
Child terms with annotated genes: Cellular respiration > oxidative phosphorylation > NADH dehydrogenase complex > module Q (electron output) > component NQO4 (1); Cellular respiration > oxidative phosphorylation > NADH dehydrogenase complex > module Q (electron output) > component NQO5 (2); Cellular respiration > oxidative phosphorylation > NADH dehydrogenase complex > module Q (electron output) > component NQO6/PSST (1); Cellular respiration > oxidative phosphorylation > NADH dehydrogenase complex > module Q (electron output) > component NQO9/TYKY (2)

Cellular respiration > oxidative phosphorylation > NADH dehydrogenase complex > module Q (electron output) > component NQO4 (1):
LjContig00315g0008577

Cellular respiration > oxidative phosphorylation > NADH dehydrogenase complex > module Q (electron output) > component NQO5 (2):
LjContig00446g0014136 LjContig00439g0006307

Cellular respiration > oxidative phosphorylation > NADH dehydrogenase complex > module Q (electron output) > component NQO6/PSST (1):
Lj1g0008257

Cellular respiration > oxidative phosphorylation > NADH dehydrogenase complex > module Q (electron output) > component NQO9/TYKY (2):
Lj2g0008973 Lj2g0023328
